Pyrimidine degradation in Mucilaginibacter gotjawali SA3-7

Genome GCF_002355435.1 (Bacteroidota); 5 of 7 orthologous groups present.

- SsuD, Pyrimidine monooxygenase RutA (COG2141; EC 1.14.99.46): MgSA37_RS03240 (WP_096349826.1, 336 aa)
- RidA, Enamine deaminase RidA (COG0251; EC 3.5.99.10): MgSA37_RS01915 (WP_096349594.1, 129 aa), MgSA37_RS12365 (WP_096352292.1, 154 aa), MgSA37_RS21815 (WP_172885356.1, 126 aa)
- NfnB, Malonic semialdehyde reductase (COG0778; EC 1.1.1.298): MgSA37_RS15815 (WP_096353249.1, 221 aa), MgSA37_RS15830 (WP_096353253.1, 132 aa), MgSA37_RS26750 (WP_172885379.1, 209 aa), MgSA37_RS29410 (WP_157750592.1, 64 aa)
- YdfG, 3-hydroxy acid dehydrogenase (COG4221; 1.1.1.298;EC 1.1.1.381): MgSA37_RS03180 (WP_096349814.1, 269 aa), MgSA37_RS06215 (WP_096350458.1, 252 aa), MgSA37_RS09340 (WP_096351443.1, 276 aa)
- RutF, NADH-flavin reductase (COG1853; EC 1.5.1.42): MgSA37_RS06860 (WP_096350687.1, 296 aa), MgSA37_RS09275 (WP_232010822.1, 215 aa)
Not found in this genome: PncA (COG1335), UraA (COG2233)
